A KEGG organism pathway
Organism: Actinotignum urinale (Prokaryotes > Bacteria > Actinomycetota > Actinotignum)
Genes are placed on KEGG's reference pathway by orthology. The organism may not use every step.
Only part of this genome's gene assignments is listed here.

Reactions:
O-Phospho-4-hydroxy-L-threonine => 4-Hydroxy-L-threonine. O-Phospho-4-hydroxy-L-threonine + H2O <=> 4-Hydroxy-L-threonine + Orthophosphate (R05086, EC 4.2.3.1). Catalysed by threonine synthase: thrC (CJ184_004170).
Pyridoxal => Pyridoxal phosphate. ATP + Pyridoxal <=> ADP + Pyridoxal phosphate (R00174, EC 2.7.1.35). Catalysed by pyridoxine kinase: thiD (CJ184_003790).
Pyridoxine => Pyridoxine phosphate. ATP + Pyridoxine <=> ADP + Pyridoxine phosphate (R01909, EC 2.7.1.35). Catalysed by pyridoxine kinase: thiD.
Pyridoxamine => Pyridoxamine phosphate. ATP + Pyridoxamine <=> ADP + Pyridoxamine phosphate (R02493, EC 2.7.1.35). Catalysed by pyridoxine kinase: thiD.

The pathway described above: Vitamin B6 metabolism - Actinotignum urinale
KEGG pathway auu00750
Class: Metabolism > Metabolism of cofactors and vitamins
